Pathway: Phosphonate and phosphinate metabolism - Olea europaea var. sylvestris (wild olive)
KEGG pathway oeu00440
Organism: Olea europaea var. sylvestris (wild olive) (Eukaryotes > Plants > Eudicots > Olive family)
Genes are placed on KEGG's reference pathway by orthology. The organism may not use every step.
Class: Metabolism > Metabolism of other amino acids

Reactions:
- 2-Aminoethylphosphonate => CMP-2-aminoethylphosphonate. CTP + 2-Aminoethylphosphonate <=> Diphosphate + CMP-2-aminoethylphosphonate (R04247, EC 2.7.7.14). Catalysed by ethanolamine-phosphate cytidylyltransferase: 111399796, 111408137.
- CMP-2-aminoethylphosphonate => Diacylglyceryl-2-aminoethylphosphonate. CMP-2-aminoethylphosphonate + 1,2-Diacyl-sn-glycerol <=> CMP + Diacylglyceryl-2-aminoethylphosphonate (R04920, EC 2.7.8.1). Catalysed by ethanolaminephosphotransferase: 111396245, 111398949.
- N-Trimethyl-2-aminoethylphosphonate => CMP-N-trimethyl-2-aminoethylphosphonate. CTP + N-Trimethyl-2-aminoethylphosphonate <=> Diphosphate + CMP-N-trimethyl-2-aminoethylphosphonate (R02590, EC 2.7.7.15). Catalysed by choline-phosphate cytidylyltransferase: 111402072, 111370383.
